Cell wall organisation > cutin and suberin > alkyl-hydrocinnamate biosynthesis
Magnolia biondii, MapMan bin assignment (PLAZA 5.0)

Identifier: 21.9.2
Parent bin: Cell wall organisation > cutin and suberin
Child terms with annotated genes: Cell wall organisation > cutin and suberin > alkyl-hydrocinnamate biosynthesis > feruroyl-coenzyme A transferase (4)

Cell wall organisation > cutin and suberin > alkyl-hydrocinnamate biosynthesis > feruroyl-coenzyme A transferase (4):
- MBI16_g09917_MAGBIO
- MBI16_g22134_MAGBIO
- MBI07_g24744_MAGBIO
- MBI11_g13056_MAGBIO
